Glycolysis in Citrifermentans bremense

Class: Carbohydrate degradation. Proteins placed by automatic annotation (unreviewed entries).

Sub-pathway: D-glyceraldehyde 3-phosphate and glycerone phosphate from D-glucose
Step 2 of 4: glucose-6-phosphate isomerase (EC 5.3.1.9). Genes: pgi (GEOBRER4_n3494, A0A6S6M4D7)
  alpha-D-glucose 6-phosphate = beta-D-fructose 6-phosphate [RHEA:11816]
Step 3 of 4: 6-phosphofructokinase (EC 2.7.1.11). Genes: pfkA (GEOBRER4_n1233, A0A6S6LWM6), pfkA (GEOBRER4_n2381, A0A6S6M7Z7)
  beta-D-fructose 6-phosphate + ATP = beta-D-fructose 1,6-bisphosphate + ADP + H(+) [RHEA:16109]

Sub-pathway: D-glyceraldehyde 3-phosphate from glycerone phosphate
Step 1 of 1: triose-phosphate isomerase (EC 5.3.1.1). Genes: tpiA (GEOBRER4_n2274, A0A6S6LZD9)
  D-glyceraldehyde 3-phosphate = dihydroxyacetone phosphate [RHEA:18585]

Sub-pathway: pyruvate from D-glyceraldehyde 3-phosphate
Step 2 of 5: phosphoglycerate kinase (EC 2.7.2.3). Genes: pgk (GEOBRER4_n2273, A0A6S6M7F4)
  (2R)-3-phosphoglycerate + ATP = (2R)-3-phospho-glyceroyl phosphate + ADP [RHEA:14801]
Step 3 of 5: phosphoglycerate mutase (2,3-diphosphoglycerate-dependent) (EC 5.4.2.11); phosphoglycerate mutase (2,3-diphosphoglycerate-independent) (EC 5.4.2.12). Genes: gpmA (GEOBRER4_n3566, A0A6S6M2U5), gpmI (GEOBRER4_n3809, A0A6S6MB15)
  (2R)-2-phosphoglycerate = (2R)-3-phosphoglycerate [RHEA:15901]
Step 4 of 5: phosphopyruvate hydratase (EC 4.2.1.11). Genes: eno (GEOBRER4_n3281, A0A6S6MA42)
  (2R)-2-phosphoglycerate = phosphoenolpyruvate + H2O [RHEA:10164]
Step 5 of 5: pyruvate kinase (EC 2.7.1.40). Genes: GEOBRER4_n3054 (A0A6S6M458)
  pyruvate + ATP = phosphoenolpyruvate + ADP + H(+) [RHEA:18157]

Not placed at a step:
Other members. Genes: GEOBRER4_n1461 (A0A6S6LXC8)
